One subsystem of EMBL GEMs Wenyingzhuangia marina DSM 100572, a genome-scale metabolic model of Wenyingzhuangia marina DSM 100572: 60 reactions and 3 genes.
The model file names no subsystems; reactions are grouped by the subsystem or pathway that their identifiers have in BiGG, VMH, KEGG or MetaCyc, so a group may be only a fragment of its pathway.

1. 3 hydroxyphenylacetic acid transport via diffusion extracellular to periplasm
   3 Hydroxyphenylacetic acid [extracellular space] ⇌ 3 Hydroxyphenylacetic acid [periplasm]
   Genes: WP_073120034.1

2. Acetate transport via diffusion (extracellular to periplasm)
   Acetate [extracellular space] ⇌ Acetate [periplasm]
   Genes: WP_073118250.1 or WP_073118771.1

3. GlcNAc-anhMurNAc transport via diffusion (extracellular to periplasm)
   N-Acetyl-D-glucosamine(anhydrous)N-Acetylmuramic acid [extracellular space] ⇌ N-Acetyl-D-glucosamine(anhydrous)N-Acetylmuramic acid [periplasm]

4. Arsenite transport via diffusion (extracellular to periplasm)
   Arsenite [extracellular space] ⇌ Arsenite [periplasm]

5. L-aspartate transport via diffusion (extracellular to periplasm)
   L-Aspartate [extracellular space] ⇌ L-Aspartate [periplasm]

6. Butyrate transport via diffusion (extracellular to periplasm)
   Butyrate (n-C4:0) [extracellular space] ⇌ Butyrate (n-C4:0) [periplasm]
   Genes: WP_073118250.1 or WP_073118771.1

7. Calcium (Ca+2) transport via diffusion (extracellular to periplasm), EC 3.6.3.8
   Calcium [extracellular space] ⇌ Calcium [periplasm]
   Genes: WP_073118250.1 or WP_073118771.1

8. Cadmium (Cd+2) transport via diffusion (extracellular to periplasm)
   Cadmium [extracellular space] ⇌ Cadmium [periplasm]
   Genes: WP_073118250.1 or WP_073118771.1

9. Choline transport via diffusion (extracellular to periplasm)
   Choline [extracellular space] ⇌ Choline [periplasm]

10. Cellobiose transport transport via diffusion extracellular to periplasm
   Cellobiose [extracellular space] ⇌ Cellobiose [periplasm]
   Genes: WP_073120034.1

11. Cellobiose transport via permease
   Cellobiose [periplasm] → Cellobiose [cytosol]

12. Chloride (Cl-1) transport via diffusion (extracellular to periplasm)
   Chloride [extracellular space] ⇌ Chloride [periplasm]
   Genes: WP_073118250.1 or WP_073118771.1

13. CO2 transport via diffusion (extracellular to periplasm)
   CO2 [extracellular space] ⇌ CO2 [periplasm]
   Genes: WP_073118250.1 or WP_073118771.1

14. Cobalt (Co+2) transport via diffusion (extracellular to periplasm)
   Co2+ [extracellular space] ⇌ Co2+ [periplasm]
   Genes: WP_073118250.1 or WP_073118771.1

15. Copper (Cu+2) transport via diffusion (extracellular to periplasm)
   Cu2+ [extracellular space] ⇌ Cu2+ [periplasm]
   Genes: WP_073118250.1 or WP_073118771.1

16. D-arabinose transport via diffusion (extracellular to periplasm)
   D Arabinose [extracellular space] ⇌ D Arabinose [periplasm]
   Genes: WP_073120034.1

17. Decanoate transport via diffusion (extracellular to periplasm)
   Decanoate (n-C10:0) [extracellular space] ⇌ Decanoate (n-C10:0) [periplasm]

18. Ethanolamine transport via diffusion (extracellular)
   Ethanolamine [extracellular space] ⇌ Ethanolamine [periplasm]

19. Ethanol transport via diffusion (extracellular to periplasm)
   Ethanol [extracellular space] ⇌ Ethanol [periplasm]
   Genes: WP_073118250.1 or WP_073118771.1

20. Iron (II) transport via diffusion (extracellular to periplasm)
   Fe2+ [extracellular space] ⇌ Fe2+ [periplasm]
   Genes: WP_073118250.1 or WP_073118771.1

21. Iron (III) transport via diffusion (extracellular to periplasm)
   Fe3+ [extracellular space] ⇌ Fe3+ [periplasm]
   Genes: WP_073118250.1 or WP_073118771.1

22. L-fucose transport via diffusion (extracellular to periplasm)
   L-Fucose [extracellular space] ⇌ L-Fucose [periplasm]

23. D-glucose 1-phosphate transport via diffusion
   D-Glucose 1-phosphate [extracellular space] ⇌ D-Glucose 1-phosphate [periplasm]

24. Glycero-3-phosphocholine transport via diffusion (extracellular to periplasm)
   Sn-Glycero-3-phosphocholine [extracellular space] ⇌ Sn-Glycero-3-phosphocholine [periplasm]

25. Glycero-3-phospho-1-inositol transport via diffusion (extracellular to periplasm)
   Sn-Glycero-3-phospho-1-inositol [extracellular space] ⇌ Sn-Glycero-3-phospho-1-inositol [periplasm]

26. Glycerophosphserine transport via diffusion (extracellular to periplasm)
   Glycerophosphoserine [extracellular space] ⇌ Glycerophosphoserine [periplasm]

27. D-galactose 1-phosphate transport via diffusion (extracellular to periplasm)
   Alpha-D-Galactose 1-phosphate [extracellular space] ⇌ Alpha-D-Galactose 1-phosphate [periplasm]

28. D-galactose transport via diffusion (extracellular to periplasm)
   D-Galactose [extracellular space] ⇌ D-Galactose [periplasm]

29. D-galacturonate transport via diffusion (extracellular to periplasm)
   D-Galacturonate [extracellular space] ⇌ D-Galacturonate [periplasm]
   Genes: WP_073118250.1 or WP_073118771.1

30. D-gluconate transport via diffusion (extracellular to periplasm)
   D-Gluconate [extracellular space] ⇌ D-Gluconate [periplasm]

31. Glucose transport via diffusion (extracellular to periplasm)
   D-Glucose [extracellular space] ⇌ D-Glucose [periplasm]

32. D-glucuronat transport via diffusion (extracellular to periplasm)
   D-Glucuronate [extracellular space] ⇌ D-Glucuronate [periplasm]
   Genes: WP_073118250.1 or WP_073118771.1

33. Glycerol transport via diffusion (extracellular to periplasm)
   Glycerol [extracellular space] ⇌ Glycerol [periplasm]
   Genes: WP_073118250.1 or WP_073118771.1

34. H2O transport via diffusion (extracellular to periplasm)
   H2O [extracellular space] ⇌ H2O [periplasm]
   Genes: WP_073118250.1 or WP_073118771.1 (can also be spontaneous)

35. Hydrogen transport via diffusion (extracellular to periplasm)
   H2 [extracellular space] ⇌ H2 [periplasm]
   Genes: WP_073118250.1 or WP_073118771.1

36. Proton transport via diffusion (extracellular to periplasm)
   H+ [extracellular space] ⇌ H+ [periplasm]
   Genes: WP_073118250.1 or WP_073118771.1

37. Hexanoate transport via diffusion (extracellular to periplasm)
   Hexanoate (n-C6:0) [extracellular space] ⇌ Hexanoate (n-C6:0) [periplasm]

38. Hypoxanthine transport via diffusion (extracellular to periplasm)
   Hypoxanthine [extracellular space] ⇌ Hypoxanthine [periplasm]
   Genes: WP_073118250.1 or WP_073118771.1

39. L-isoleucine transport via diffusion (extracellular to periplasm)
   L-Isoleucine [extracellular space] ⇌ L-Isoleucine [periplasm]
   Genes: WP_073118250.1 or WP_073118771.1

40. Potassium transport via diffusion (extracellular to periplasm)
   Potassium [extracellular space] ⇌ Potassium [periplasm]
   Genes: WP_073118250.1 or WP_073118771.1

41. L-alanyl-L-glutamate transport via diffusion (extracellular to periplasm)
   L-alanine-L-glutamate [extracellular space] ⇌ L-alanine-L-glutamate [periplasm]

42. L-leucine transport via diffusion (extracellular to periplasm)
   L-Leucine [extracellular space] ⇌ L-Leucine [periplasm]
   Genes: WP_073118250.1 or WP_073118771.1

43. L-Lyxose transport via diffusion (extracellular to periplasm)
   L-Lyxose [extracellular space] ⇌ L-Lyxose [periplasm]

44. Methanol transport via diffusion (extracellular to periplasm)
   Methanol [extracellular space] ⇌ Methanol [periplasm]
   Genes: WP_073118250.1 or WP_073118771.1

45. Magnesium (Mg+2) transport via diffusion (extracellular to periplasm)
   Magnesium [extracellular space] ⇌ Magnesium [periplasm]
   Genes: WP_073118250.1 or WP_073118771.1

46. Manganese (Mn+2) transport via diffusion (extracellular to periplasm)
   Mn2+ [extracellular space] ⇌ Mn2+ [periplasm]
   Genes: WP_073118250.1 or WP_073118771.1

47. Sodium transport via diffusion (extracellular to periplasm)
   Sodium [extracellular space] ⇌ Sodium [periplasm]
   Genes: WP_073118250.1 or WP_073118771.1

48. Ammonia transport via diffusion (extracellular to periplasm)
   Ammonium [extracellular space] ⇌ Ammonium [periplasm]
   Genes: WP_073118250.1 or WP_073118771.1 (can also be spontaneous)

49. Nickel transport via diffusion (extracellular to periplasm)
   Nickel [extracellular space] ⇌ Nickel [periplasm]
   Genes: WP_073118250.1 or WP_073118771.1

50. Nitrite transport via diffusion (extracellular to periplasm)
   Nitrite [extracellular space] ⇌ Nitrite [periplasm]
   Genes: WP_073118250.1 or WP_073118771.1

51. Nitrate transport via diffusion (extracellular to periplasm)
   Nitrate [extracellular space] ⇌ Nitrate [periplasm]
   Genes: WP_073118250.1 or WP_073118771.1

52. Octanoate transport via diffusion (extracellular to periplasm)
   Octanoate (n-C8:0) [extracellular space] ⇌ Octanoate (n-C8:0) [periplasm]

53. Phosphate transport via diffusion (extracellular to periplasm)
   Phosphate [extracellular space] ⇌ Phosphate [periplasm]
   Genes: WP_073118250.1 or WP_073118771.1

54. L-Prolinylglycine transport via diffusion (extracellular to periplasm)
   L-Prolinylglycine [extracellular space] ⇌ L-Prolinylglycine [periplasm]

55. Putrescine transport via diffusion (extracellular to periplasm)
   Putrescine [extracellular space] ⇌ Putrescine [periplasm]

56. Pyruvate transport via diffusion (extracellular to periplasm)
   Pyruvate [extracellular space] ⇌ Pyruvate [periplasm]
   Genes: WP_073118250.1 or WP_073118771.1

57. Sulfate transport via diffusion (extracellular to periplasm)
   Sulfate [extracellular space] ⇌ Sulfate [periplasm]
   Genes: WP_073118250.1 or WP_073118771.1

58. L-valine transport via diffusion (extracellular to periplasm)
   L-Valine [extracellular space] ⇌ L-Valine [periplasm]
   Genes: WP_073118250.1 or WP_073118771.1

59. D-xylose transport via diffusion (extracellular to periplasm)
   D-Xylose [extracellular space] ⇌ D-Xylose [periplasm]

60. Zinc (Zn+2) transport via diffusion (extracellular to periplasm)
   Zinc [extracellular space] ⇌ Zinc [periplasm]
   Genes: WP_073118250.1 or WP_073118771.1

Subsystem: Transport, Outer Membrane Porin